UMP biosynthesis via salvage pathway in Xenorhabdus eapokensis

Class: Pyrimidine metabolism. Proteins placed by automatic annotation (unreviewed entries).

Sub-pathway: UMP from uridine
Step 1 of 1: uridine/cytidine kinase (EC 2.7.1.48). Genes: udk (Xedl_00494, A0A1Q5TX24)
  cytidine + ATP = CMP + ADP + H(+) [RHEA:24674]
  uridine + ATP = UMP + ADP + H(+) [RHEA:16825]

Sub-pathway: uracil from uridine (phosphorylase route)
Step 1 of 1: uridine phosphorylase (EC 2.4.2.3); pyrimidine-nucleoside phosphorylase (EC 2.4.2.2). Genes: Xedl_02307 (A0A1Q5TQZ5)
  uridine + phosphate = alpha-D-ribose 1-phosphate + uracil [RHEA:24388]

Sub-pathway: UMP from uracil
Step 1 of 1: uracil phosphoribosyltransferase (EC 2.4.2.9). Genes: upp (Xedl_00173, A0A1Q5TZN7)
  UMP + diphosphate = 5-phospho-alpha-D-ribose 1-diphosphate + uracil [RHEA:13017]
